MapMan bin: Protein homeostasis > autophagy > phagophore expansion
Species: Schrenkiella parvula
Database: MapMan bin assignment (PLAZA 5.0)
Identifier: 19.3.3
Parent bin: Protein homeostasis > autophagy
Child terms with annotated genes: Protein homeostasis > autophagy > phagophore expansion > ATG8-binding cargo receptor activities (12); Protein homeostasis > autophagy > phagophore expansion > ATG8/12-activating E1 protein (ATG7) (1); Protein homeostasis > autophagy > phagophore expansion > ATG12-ATG5-ATG16 conjugation system (4); Protein homeostasis > autophagy > phagophore expansion > ATG8-phosphatidylethanolamine conjugation system (14); Protein homeostasis > autophagy > phagophore expansion > membrane shuttling (11)

Protein homeostasis > autophagy > phagophore expansion > ATG8-binding cargo receptor activities (12):
- Sp1g12920
- Sp1g15860
- Sp4g13600
- Sp4g28050
- Sp5g28090
- Sp6g00430
- Sp6g00740
- Sp6g05690
- Sp7g12210
- Sp7g12240
- Sp7g12380
- Sp7g22680

Protein homeostasis > autophagy > phagophore expansion > ATG8/12-activating E1 protein (ATG7) (1):
Sp2g10820

Protein homeostasis > autophagy > phagophore expansion > ATG12-ATG5-ATG16 conjugation system (4):
- Sp3g06430
- Sp3g12220
- Sp6g12330
- Sp6g26940

Protein homeostasis > autophagy > phagophore expansion > ATG8-phosphatidylethanolamine conjugation system (14):
Sp2g02520, Sp2g24700, Sp3g05340, Sp3g13860, Sp3g24090, Sp4g26220, Sp4g27220, Sp5g02600, Sp5g03230, Sp6g04260, Sp6g35250, Sp7g15090, Sp7g20170, SpUn0031_0100

Protein homeostasis > autophagy > phagophore expansion > membrane shuttling (11):
- Sp4g23130
- Sp1g02380
- Sp5g06070
- Sp6g16670
- SpUN0002_0210
- Sp5g00750
- Sp6g37690
- Sp3g17260
- Sp4g22650
- Sp4g13740
- Sp7g28400
